Biotin biosynthesis in Chitinophaga eiseniae

Class: Cofactor biosynthesis. Proteins placed by automatic annotation (unreviewed entries).

Sub-pathway: 7,8-diaminononanoate from 8-amino-7-oxononanoate (SAM route)
Step 1 of 1: adenosylmethionine--8-amino-7-oxononanoate transaminase (EC 2.6.1.62). Genes: bioA (SAMN04488128_103965, A0A1T4T123), bioA (HGH91_17940, A0A847SL77)
  (8S)-8-amino-7-oxononanoate + S-adenosyl-L-methionine = S-adenosyl-4-methylsulfanyl-2-oxobutanoate + (7R,8S)-7,8-diammoniononanoate [RHEA:16861]

Sub-pathway: biotin from 7,8-diaminononanoate
Step 1 of 2: dethiobiotin synthase (EC 6.3.3.3). Genes: bioD (SAMN04488128_107138, A0A1T4U098), bioD (HGH91_04390, A0A847SK25)
  (7R,8S)-7,8-diammoniononanoate + CO2 + ATP = (4R,5S)-dethiobiotin + ADP + phosphate + 3 H(+) [RHEA:15805]
Step 2 of 2: biotin synthase (EC 2.8.1.6). Genes: bioB (SAMN04488128_104452, A0A1T4TDQ0), bioB (HGH91_20455, A0A847SMJ8)
  (4R,5S)-dethiobiotin + (sulfur carrier)-SH + 2 reduced [2Fe-2S]-[ferredoxin] + 2 S-adenosyl-L-methionine = (sulfur carrier)-H + biotin + 2 5'-deoxyadenosine + 2 L-methionine + 2 oxidized [2Fe-2S]-[ferredoxin] [RHEA:22060]
